TRNA-queuosine biosynthesis in Streptococcus gwangjuensis

Class: tRNA modification. Proteins placed by automatic annotation (unreviewed entries).

Member: preQ1 synthase (EC 1.7.1.13). Genes: queF (D7D53_06360, A0A387BBQ3)
  7-aminomethyl-7-carbaguanine + 2 NADP(+) = 7-cyano-7-carbaguanine + 2 NADPH + 3 H(+) [RHEA:13409]
Member: tRNA-guanosine(34) preQ1 transglycosylase (EC 2.4.2.29). Genes: tgt (D7D53_07900, A0A387B3Q0)
  7-aminomethyl-7-carbaguanine + guanosine(34) in tRNA = 7-aminomethyl-7-carbaguanosine(34) in tRNA + guanine [RHEA:24104]
Member: S-adenosylmethionine:tRNA ribosyltransferase-isomerase (EC 2.4.99.17). Genes: queA (D7D53_05485, A0A387BBA5)
  7-aminomethyl-7-carbaguanosine(34) in tRNA + S-adenosyl-L-methionine = epoxyqueuosine(34) in tRNA + adenine + L-methionine + 2 H(+) [RHEA:32155]
Member: epoxyqueuosine reductase (EC 1.17.99.6). Genes: queH (D7D53_06820, A0A387B3D7)
  epoxyqueuosine(34) in tRNA + AH2 = queuosine(34) in tRNA + A + H2O [RHEA:32159]
